A KEGG organism pathway
Organism: Falco cherrug (Saker falcon) (Eukaryotes > Animals > Birds > Falconiformes)
Genes are placed on KEGG's reference pathway by orthology. The organism may not use every step.

[Reaction sequence 1 (genes listed for only part of it)]
Step 1: UDP-glucose <=> UDP-glucuronate. UDP-glucose + H2O + 2 NAD+ <=> UDP-glucuronate + 2 NADH + 2 H+ (R00286, EC 1.1.1.22). Catalysed by UDPglucose 6-dehydrogenase: UGDH (102053396).
Step 2: UDP-glucuronate <=> beta-D-Glucuronoside. UDP-glucuronate + ROH <=> UDP + beta-D-Glucuronoside (R01383, EC 2.4.1.17). Catalysed by glucuronosyltransferase: 102058629, 102049059.
Step 3: beta-D-Glucuronoside => D-Glucuronate. H2O + beta-D-Glucuronoside <=> D-Glucuronate + Alcohol (R01478, EC 3.2.1.31). Catalysed by beta-glucuronidase: GUSB (102054336); klotho: KL (102053204).
Step 4: D-Glucuronate <=> L-Gulonate. L-Gulonate + NADP+ <=> D-Glucuronate + NADPH + H+ (R01481, EC 1.1.1.2). Catalysed by alcohol dehydrogenase (NADP+): AKR1A1 (102058485).
Step 5: L-Gulonate <=> 3-Dehydro-L-gulonate. L-Gulonate + NAD+ <=> 3-Dehydro-L-gulonate + NADH + H+ (R02640, EC 1.1.1.45). Catalysed by L-gulonate 3-dehydrogenase: CRYL1 (102049266).
Step 6: 3-Dehydro-L-gulonate <=> L-Xylulose. Reaction R01905. No gene is listed for this step.
Step 7: L-Xylulose <=> Xylitol. Xylitol + NADP+ <=> L-Xylulose + NADPH + H+ (R01904, EC 1.1.1.10). Catalysed by L-xylulose reductase: DCXR (102054497).
Step 8: Xylitol <=> D-Xylulose. Xylitol + NAD+ <=> D-Xylulose + NADH + H+ (R01896, EC 1.1.1.14). Catalysed by L-iditol 2-dehydrogenase: SORD (102054618).
Step 9: D-Xylulose <=> D-Xylulose 5-phosphate. ATP + D-Xylulose <=> ADP + D-Xylulose 5-phosphate (R01639, EC 2.7.1.17). Catalysed by xylulokinase: XYLB (102048608).

[Further reactions]
* D-Glucose 1-phosphate => UDP-glucose. UTP + D-Glucose 1-phosphate <=> Diphosphate + UDP-glucose (R00289, EC 2.7.7.9). Catalysed by UTP--glucose-1-phosphate uridylyltransferase: UGP2 (102046430).
* Xylitol <=> D-Xylose. Xylitol + NADP+ <=> D-Xylose + NADPH + H+ (R01431, EC 1.1.1.21). Catalysed by aldehyde reductase: 102053179.
* D-Ribulose 5-phosphate <=> D-Xylulose 5-phosphate (R01529, EC 5.1.3.1). Catalysed by ribulose-phosphate 3-epimerase: RPE (102059637).
* D-Ribulose <=> D-Ribulose 5-phosphate. ATP + D-Ribulose <=> ADP + D-Ribulose 5-phosphate (R01526, EC 2.7.1.47). Catalysed by D-ribulokinase: FGGY (102056492).
* L-Arabitol <=> L-Arabinose. L-Arabitol + NAD+ <=> L-Arabinose + NADH + H+ (R01758, EC 1.1.1.21). Catalysed by aldehyde reductase: 102053179.
* L-Arabitol <=> L-Arabinose. L-Arabitol + NADP+ <=> L-Arabinose + NADPH + H+ (R01759, EC 1.1.1.21). Catalysed by aldehyde reductase: 102053179.
* D-Ribitol 5-phosphate <=> CDP-ribitol. CTP + D-Ribitol 5-phosphate <=> Diphosphate + CDP-ribitol (R02921, EC 2.7.7.40). Catalysed by D-ribitol-5-phosphate cytidylyltransferase: CRPPA (102045764).

Name of this pathway: Pentose and glucuronate interconversions - Falco cherrug (Saker falcon)
KEGG pathway fch00040
Class: Metabolism > Carbohydrate metabolism

[Modules complete in this genome]
* Ascorbate biosynthesis, animals, glucose-1P => ascorbate (M00129)
* Glucuronate pathway (uronate pathway) (M00014)
